Organism: Micromonospora orduensis. Proteins placed by automatic annotation (unreviewed entries).

Member: long-chain-acyl-CoA dehydrogenase (EC 1.3.8.8); medium-chain acyl-CoA dehydrogenase (EC 1.3.8.7). Genes: FHG89_27985 (A0A5C4QDS0)
  a long-chain 2,3-saturated fatty acyl-CoA + oxidized [electron-transfer flavoprotein] + H(+) = a long-chain (2E)-enoyl-CoA + reduced [electron-transfer flavoprotein] [RHEA:17721]
  a medium-chain 2,3-saturated fatty acyl-CoA + oxidized [electron-transfer flavoprotein] + H(+) = a medium-chain (2E)-enoyl-CoA + reduced [electron-transfer flavoprotein] [RHEA:14477]
  a 2,3-saturated acyl-CoA + A = a 2,3-dehydroacyl-CoA + AH2 [RHEA:48608]
Member: 3-hydroxyacyl-CoA dehydrogenase (EC 1.1.1.35). Genes: FHG89_21540 (A0A5C4QL23), FHG89_08150 (A0A5C4QW64)
  a (3S)-3-hydroxyacyl-CoA + NAD(+) = a 3-oxoacyl-CoA + NADH + H(+) [RHEA:22432]

Pathway: fatty acid beta-oxidation (lipid metabolism) in Micromonospora orduensis.
